Pectin degradation in Fragaria x ananassa

Class: Glycan metabolism. Proteins placed by automatic annotation (unreviewed entries).

Sub-pathway: 2-dehydro-3-deoxy-D-gluconate from pectin
Step 1 of 5: pectinesterase (EC 3.1.1.11). Genes: A1KXM8, PE1 (Q7X9B1), PE4 (Q7XA92), PE3 (Q7XA93), PE2 (Q7XA94)
  [(1->4)-alpha-D-galacturonosyl methyl ester](n) + n H2O = [(1->4)-alpha-D-galacturonosyl](n) + n methanol + n H(+) [RHEA:22380]

Not placed at a step:
Other members. Genes: A1KXM9, A1KXN2, A1KXN3, A1KXN4, A1KXN5, A1KXN6, A1KXN7, A1KXN9, A1KXP1, A1KXP2, PL (B8K1T4), Q94FT5
